Nucleotide metabolism > purines > catabolism > ureidoglycolate amidohydrolase
Triticum dicoccoides, MapMan bin assignment (PLAZA 5.0)

Identifier: 6.1.5.10
Parent bin: Nucleotide metabolism > purines > catabolism

Genes assigned to this bin (2):
- LOC119299328 (ureidoglycolate hydrolase)
- LOC119307523 (ureidoglycolate hydrolase-like)
